Organism: Ascosphaera apis ARSEF 7405. Proteins placed by automatic annotation (unreviewed entries).

Sub-pathway: (S)-malate from isocitrate
Step 2 of 2: malate synthase (EC 2.3.3.9). Genes: AAP_05911 (A0A167V7F5)
  glyoxylate + acetyl-CoA + H2O = (S)-malate + CoA + H(+) [RHEA:18181]

Pathway: glyoxylate cycle (carbohydrate metabolism) in Ascosphaera apis ARSEF 7405.
